N-acetylneuraminate degradation in Atlantibacter hermannii NBRC 105704

Class: Amino-sugar metabolism. Proteins placed by automatic annotation (unreviewed entries).

Sub-pathway: D-fructose 6-phosphate from N-acetylneuraminate
Step 1 of 5: N-acetylneuraminate lyase (EC 4.1.3.3). Genes: nanA (EH105704_10_00850, H5V4S0)
  aceneuramate = aldehydo-N-acetyl-D-mannosamine + pyruvate [RHEA:23296]
Step 3 of 5: N-acylglucosamine-6-phosphate 2-epimerase (EC 5.1.3.9). Genes: nanE (EH105704_02_04970, H5V0G1), nanE (EH105704_10_00800, H5V4R5)
  an N-acyl-D-glucosamine 6-phosphate = an N-acyl-D-mannosamine 6-phosphate [RHEA:23932]
Step 5 of 5: glucosamine-6-phosphate deaminase (EC 3.5.99.6). Genes: nagB (EH105704_06_00480, H5V346)
  alpha-D-glucosamine 6-phosphate + H2O = beta-D-fructose 6-phosphate + NH4(+) [RHEA:12172]
